Transport reactions in Ailuropoda melanoleuca (part 7 of 20)
Subsystem of 9646 (GEMsforTrophicLevels), a genome-scale metabolic model of Ailuropoda melanoleuca. It holds 4129 reactions and 602 genes.

reaction | equation | compartment | EC | gene rule | PMID
HMR_5535 | leucine [cytosol] + phenylalanine [extracellular] ⇌ leucine [extracellular] + phenylalanine [cytosol] | several | - | ABCA1 or SLC7A5 | 14770309, 14770310
HMR_5543 | leucine [cytosol] + tyrosine [extracellular] ⇌ leucine [extracellular] + tyrosine [cytosol] | several | - | SLC7A5 | 14770309, 14770310
HMR_5557 | leucine [cytosol] + proline [extracellular] ⇌ leucine [extracellular] + proline [cytosol] | several | - | SLC7A5 | 14770309, 14770310
HMR_5559 | leucine [cytosol] + valine [extracellular] ⇌ leucine [extracellular] + valine [cytosol] | several | - | SLC7A5 | 14770309, 14770310
HMR_5560 | leucine [cytosol] + threonine [extracellular] ⇌ leucine [extracellular] + threonine [cytosol] | several | - | SLC7A5 | 14770309, 14770310
HMR_5561 | homoserine [cytosol] + leucine [extracellular] ⇌ homoserine [extracellular] + leucine [cytosol] | several | - | SLC7A5 | 14770309, 14770310
HMR_5441 | homoserine [cytosol] ⇌ homoserine [extracellular] | several | - | SLC43A1 | 12930836, 16288981, 911815, 10049700, 10574970, 11389679, 11557028, 11564694, 12824232, 14574404
HMR_5510 | homoserine [cytosol] + serine [extracellular] ⇌ homoserine [extracellular] + serine [cytosol] | several | - | SLC7A5 | 14770309, 14770310
HMR_5521 | homoserine [cytosol] + methionine [extracellular] ⇌ homoserine [extracellular] + methionine [cytosol] | several | - | SLC7A5 | 14770309, 14770310
HMR_5531 | homoserine [cytosol] + tryptophan [extracellular] ⇌ homoserine [extracellular] + tryptophan [cytosol] | several | - | ABCA1 or SLC7A5 | 14770309, 14770310
HMR_5540 | homoserine [cytosol] + phenylalanine [extracellular] ⇌ homoserine [extracellular] + phenylalanine [cytosol] | several | - | ABCA1 or SLC7A5 | 14770309, 14770310
HMR_5548 | homoserine [cytosol] + tyrosine [extracellular] ⇌ homoserine [extracellular] + tyrosine [cytosol] | several | - | SLC7A5 | 14770309, 14770310
HMR_5566 | homoserine [cytosol] + proline [extracellular] ⇌ homoserine [extracellular] + proline [cytosol] | several | - | SLC7A5 | 14770309, 14770310
HMR_5573 | homoserine [cytosol] + valine [extracellular] ⇌ homoserine [extracellular] + valine [cytosol] | several | - | SLC7A5 | 14770309, 14770310
HMR_5575 | homoserine [cytosol] + threonine [extracellular] ⇌ homoserine [extracellular] + threonine [cytosol] | several | - | SLC7A5 | 14770309, 14770310
HMR_5577 | homoserine [cytosol] + isoleucine [extracellular] ⇌ homoserine [extracellular] + isoleucine [cytosol] | several | - | SLC7A5 | 14770309, 14770310
HMR_5800 | homoserine [extracellular] + Na+ [extracellular] + serine [cytosol] → homoserine [cytosol] + Na+ [cytosol] + serine [extracellular] | several | - | SLC7A6 | 14770309, 14770310
HMR_5645 | homoserine [cytosol] + Na+ [extracellular] + serine [extracellular] → homoserine [extracellular] + Na+ [cytosol] + serine [cytosol] | several | - | SLC7A6 or SLC7A5 | 14770309, 14770310
HMR_5801 | homoserine [extracellular] + methionine [cytosol] + Na+ [extracellular] → homoserine [cytosol] + methionine [extracellular] + Na+ [cytosol] | several | - | SLC7A6 | 14770309, 14770310
HMR_5660 | homoserine [cytosol] + methionine [extracellular] + Na+ [extracellular] → homoserine [extracellular] + methionine [cytosol] + Na+ [cytosol] | several | - | SLC7A6 or SLC7A5 | 14770309, 14770310
HMR_5802 | homoserine [extracellular] + Na+ [extracellular] + tryptophan [cytosol] → homoserine [cytosol] + Na+ [cytosol] + tryptophan [extracellular] | several | - | SLC7A6 | 14770309, 14770310
HMR_5675 | homoserine [cytosol] + Na+ [extracellular] + tryptophan [extracellular] → homoserine [extracellular] + Na+ [cytosol] + tryptophan [cytosol] | several | - | SLC7A6 or SLC7A5 | 14770309, 14770310
HMR_5803 | homoserine [extracellular] + Na+ [extracellular] + phenylalanine [cytosol] → homoserine [cytosol] + Na+ [cytosol] + phenylalanine [extracellular] | several | - | SLC7A6 | 14770309, 14770310
HMR_5690 | homoserine [cytosol] + Na+ [extracellular] + phenylalanine [extracellular] → homoserine [extracellular] + Na+ [cytosol] + phenylalanine [cytosol] | several | - | SLC7A6 | 14770309, 14770310
HMR_5804 | homoserine [extracellular] + Na+ [extracellular] + tyrosine [cytosol] → homoserine [cytosol] + Na+ [cytosol] + tyrosine [extracellular] | several | - | SLC7A6 | 14770309, 14770310
HMR_5705 | homoserine [cytosol] + Na+ [extracellular] + tyrosine [extracellular] → homoserine [extracellular] + Na+ [cytosol] + tyrosine [cytosol] | several | - | SLC7A6 | 14770309, 14770310
HMR_5806 | homoserine [extracellular] + leucine [cytosol] + Na+ [extracellular] → homoserine [cytosol] + leucine [extracellular] + Na+ [cytosol] | several | - | SLC7A6 | 14770309, 14770310
HMR_5735 | homoserine [cytosol] + leucine [extracellular] + Na+ [extracellular] → homoserine [extracellular] + leucine [cytosol] + Na+ [cytosol] | several | - | SLC7A6 | 14770309, 14770310
HMR_5807 | homoserine [extracellular] + Na+ [extracellular] + proline [cytosol] → homoserine [cytosol] + Na+ [cytosol] + proline [extracellular] | several | - | SLC7A6 | 14770309, 14770310
HMR_5750 | homoserine [cytosol] + Na+ [extracellular] + proline [extracellular] → homoserine [extracellular] + Na+ [cytosol] + proline [cytosol] | several | - | SLC7A6 | 14770309, 14770310
HMR_5809 | homoserine [extracellular] + Na+ [extracellular] + valine [cytosol] → homoserine [cytosol] + Na+ [cytosol] + valine [extracellular] | several | - | SLC7A6 | 14770309, 14770310
HMR_5780 | homoserine [cytosol] + Na+ [extracellular] + valine [extracellular] → homoserine [extracellular] + Na+ [cytosol] + valine [cytosol] | several | - | SLC7A6 | 14770309, 14770310
HMR_5810 | homoserine [extracellular] + Na+ [extracellular] + threonine [cytosol] → homoserine [cytosol] + Na+ [cytosol] + threonine [extracellular] | several | - | SLC7A6 | 14770309, 14770310
HMR_5795 | homoserine [cytosol] + Na+ [extracellular] + threonine [extracellular] → homoserine [extracellular] + Na+ [cytosol] + threonine [cytosol] | several | - | SLC7A6 | 14770309, 14770310
HMR_5811 | homoserine [extracellular] + isoleucine [cytosol] + Na+ [extracellular] → homoserine [cytosol] + isoleucine [extracellular] + Na+ [cytosol] | several | - | SLC7A6 | 14770309, 14770310
HMR_5826 | homoserine [cytosol] + isoleucine [extracellular] + Na+ [extracellular] → homoserine [extracellular] + isoleucine [cytosol] + Na+ [cytosol] | several | - | SLC7A6 | 14770309, 14770310
HMR_5897 | homoserine [extracellular] + lysine [cytosol] + Na+ [extracellular] → homoserine [cytosol] + lysine [extracellular] + Na+ [cytosol] | several | - | SLC7A6 | 14770309, 14770310
HMR_5921 | homoserine [cytosol] + lysine [extracellular] → homoserine [extracellular] + lysine [cytosol] | several | - | SLC3A1 and SLC7A6 and SLC7A9 | 14770309, 14770310
HMR_5899 | homoserine [extracellular] + Na+ [extracellular] + ornithine [cytosol] → homoserine [cytosol] + Na+ [cytosol] + ornithine [extracellular] | several | - | SLC7A6 | 14770309, 14770310
HMR_5953 | homoserine [cytosol] + ornithine [extracellular] → homoserine [extracellular] + ornithine [cytosol] | several | - | SLC3A1 and SLC7A6 and SLC7A9 | 14770309, 14770310
HMR_5900 | histidine [cytosol] + homoserine [extracellular] + Na+ [extracellular] → histidine [extracellular] + homoserine [cytosol] + Na+ [cytosol] | several | - | SLC7A6 | 14770309, 14770310
HMR_5958 | histidine [extracellular] + serine [cytosol] → histidine [cytosol] + serine [extracellular] | several | - | SLC3A1 and SLC7A6 and SLC7A9 | 14770309, 14770310
HMR_5845 | histidine [cytosol] + Na+ [extracellular] + serine [extracellular] → histidine [extracellular] + Na+ [cytosol] + serine [cytosol] | several | - | SLC7A6 | 14770309, 14770310
HMR_5959 | histidine [extracellular] + methionine [cytosol] → histidine [cytosol] + methionine [extracellular] | several | - | SLC3A1 and SLC7A6 and SLC7A9 | 14770309, 14770310
HMR_5850 | histidine [cytosol] + methionine [extracellular] + Na+ [extracellular] → histidine [extracellular] + methionine [cytosol] + Na+ [cytosol] | several | - | SLC7A6 | 14770309, 14770310
HMR_5960 | histidine [extracellular] + tryptophan [cytosol] → histidine [cytosol] + tryptophan [extracellular] | several | - | SLC3A1 and SLC7A6 and SLC7A9 | 14770309, 14770310
HMR_5855 | histidine [cytosol] + Na+ [extracellular] + tryptophan [extracellular] → histidine [extracellular] + Na+ [cytosol] + tryptophan [cytosol] | several | - | SLC7A6 | 14770309, 14770310
HMR_5961 | histidine [extracellular] + phenylalanine [cytosol] → histidine [cytosol] + phenylalanine [extracellular] | several | - | SLC3A1 and SLC7A6 and SLC7A9 | 14770309, 14770310
HMR_5860 | histidine [cytosol] + Na+ [extracellular] + phenylalanine [extracellular] → histidine [extracellular] + Na+ [cytosol] + phenylalanine [cytosol] | several | - | SLC7A6 | 14770309, 14770310
HMR_5962 | histidine [extracellular] + tyrosine [cytosol] → histidine [cytosol] + tyrosine [extracellular] | several | - | SLC3A1 and SLC7A6 and SLC7A9 | 14770309, 14770310
HMR_5865 | histidine [cytosol] + Na+ [extracellular] + tyrosine [extracellular] → histidine [extracellular] + Na+ [cytosol] + tyrosine [cytosol] | several | - | SLC7A6 | 14770309, 14770310
HMR_5964 | histidine [extracellular] + leucine [cytosol] → histidine [cytosol] + leucine [extracellular] | several | - | SLC3A1 and SLC7A6 and SLC7A9 | 14770309, 14770310
HMR_5875 | histidine [cytosol] + leucine [extracellular] + Na+ [extracellular] → histidine [extracellular] + leucine [cytosol] + Na+ [cytosol] | several | - | SLC7A6 | 14770309, 14770310
HMR_5965 | histidine [extracellular] + proline [cytosol] → histidine [cytosol] + proline [extracellular] | several | - | SLC3A1 and SLC7A6 and SLC7A9 | 14770309, 14770310
HMR_5880 | histidine [cytosol] + Na+ [extracellular] + proline [extracellular] → histidine [extracellular] + Na+ [cytosol] + proline [cytosol] | several | - | SLC7A6 | 14770309, 14770310
HMR_5967 | histidine [extracellular] + valine [cytosol] → histidine [cytosol] + valine [extracellular] | several | - | SLC3A1 and SLC7A6 and SLC7A9 | 14770309, 14770310
HMR_5890 | histidine [cytosol] + Na+ [extracellular] + valine [extracellular] → histidine [extracellular] + Na+ [cytosol] + valine [cytosol] | several | - | SLC7A6 | 14770309, 14770310
HMR_5968 | histidine [extracellular] + threonine [cytosol] → histidine [cytosol] + threonine [extracellular] | several | - | SLC3A1 and SLC7A6 and SLC7A9 | 14770309, 14770310
HMR_5895 | histidine [cytosol] + Na+ [extracellular] + threonine [extracellular] → histidine [extracellular] + Na+ [cytosol] + threonine [cytosol] | several | - | SLC7A6 | 14770309, 14770310
HMR_5969 | histidine [extracellular] + homoserine [cytosol] → histidine [cytosol] + homoserine [extracellular] | several | - | SLC3A1 and SLC7A6 and SLC7A9 | 14770309, 14770310
HMR_5905 | histidine [cytosol] + isoleucine [extracellular] + Na+ [extracellular] → histidine [extracellular] + isoleucine [cytosol] + Na+ [cytosol] | several | - | SLC7A6 | 14770309, 14770310
HMR_5970 | histidine [extracellular] + isoleucine [cytosol] → histidine [cytosol] + isoleucine [extracellular] | several | - | SLC3A1 and SLC7A6 and SLC7A9 | 14770309, 14770310
HMR_6303 | H+ [cytosol] + histidine [cytosol] + lysine [mitochondria] → H+ [mitochondria] + histidine [mitochondria] + lysine [cytosol] | several | - | LOC100467289 | 14598172
HMR_6304 | histidine [mitochondria] + lysine [cytosol] + H+ [inner mitochondria] → H+ [mitochondria] + histidine [cytosol] + lysine [mitochondria] | several | - | LOC100467289 | 14598172
HMR_6313 | H+ [cytosol] + histidine [cytosol] + ornithine [mitochondria] → H+ [mitochondria] + histidine [mitochondria] + ornithine [cytosol] | several | - | SLC25A15 or LOC100467289 | 14598172
HMR_6314 | histidine [mitochondria] + ornithine [cytosol] + H+ [inner mitochondria] → H+ [mitochondria] + histidine [cytosol] + ornithine [mitochondria] | several | - | SLC25A15 or LOC100467289 | 14598172
HMR_6316 | citrulline [mitochondria] + histidine [cytosol] + H+ [inner mitochondria] → citrulline [cytosol] + H+ [mitochondria] + histidine [mitochondria] | several | - | LOC100467289 | 14598172
HMR_6305 | citrulline [cytosol] + H+ [cytosol] + lysine [mitochondria] → citrulline [mitochondria] + H+ [mitochondria] + lysine [cytosol] | several | - | LOC100467289 | 14598172
HMR_6306 | citrulline [mitochondria] + lysine [cytosol] + H+ [inner mitochondria] → citrulline [cytosol] + H+ [mitochondria] + lysine [mitochondria] | several | - | LOC100467289 | 14598172
HMR_6315 | citrulline [cytosol] + histidine [mitochondria] + H+ [inner mitochondria] → citrulline [mitochondria] + H+ [mitochondria] + histidine [cytosol] | several | - | LOC100467289 | 14598172
HMR_6317 | citrulline [mitochondria] + ornithine [cytosol] + H+ [inner mitochondria] → citrulline [cytosol] + H+ [mitochondria] + ornithine [mitochondria] | several | - | SLC25A15 or LOC100467289 | 14598172
HMR_6318 | citrulline [cytosol] + H+ [cytosol] + ornithine [mitochondria] → citrulline [mitochondria] + H+ [mitochondria] + ornithine [cytosol] | several | - | SLC25A15 or LOC100467289 | 14598172
HMR_6327 | citrulline [mitochondria] + H+ [inner mitochondria] → citrulline [cytosol] + H+ [mitochondria] | several | - | SLC25A15 or LOC100467289 | 14598172, 8132483
HMR_7759 | citrulline [cytosol] ⇌ citrulline [Golgi apparatus] | several | - | SFXN3 | -
CITRtm: Citrulline Mitochondrial Transport via Proton Antiport | citrulline [mitochondria] ⇌ citrulline [cytosol] | several | 3.2.1.14 | SLC25A15 or LOC100467289 | 14598172
r0947: Mitochondrial Carrier (Mc) Tcdb:2.A.29.19.1 | citrulline [cytosol] + ornithine [mitochondria] → citrulline [mitochondria] + ornithine [cytosol] | several | - | LOC100467289 | 14770309, 14770310
HMR_5844 | Na+ [extracellular] + ornithine [cytosol] + serine [extracellular] → Na+ [cytosol] + ornithine [extracellular] + serine [cytosol] | several | - | SLC7A6 | 14770309, 14770310
HMR_5094 | ornithine [extracellular] → ornithine [cytosol] | several | - | SLC38A4 or SLC7A1 or SLC7A3 or SLC7A2 or LOC100469981 or LOC117796743 or LOC105235130 or LOC117796814 or ENSAMEG00000026078 or ENSAMEG00000026976 or LOC100473749 or ENSAMEG00000029068 or LOC117799458 or LOC100476441 | 14770310, 11004451, 15465786, 16082501, 17466261, 7718542, 10049700, 10072483, 10391915, 10574970, 11311135, 11389679, 11557028, 11564694, 11742812, 11827462, 12117417, 12824232, 14574404, 7690540, 9751058, 9759917, 12883891, 16288981, 1904693, 4424190, 6432599, 9868191
HMR_5849 | methionine [extracellular] + Na+ [extracellular] + ornithine [cytosol] → methionine [cytosol] + Na+ [cytosol] + ornithine [extracellular] | several | - | SLC7A6 | 14770309, 14770310
HMR_5519 | methionine [cytosol] + valine [extracellular] ⇌ methionine [extracellular] + valine [cytosol] | several | - | SLC7A5 | 14770309, 14770310
HMR_5520 | methionine [cytosol] + threonine [extracellular] ⇌ methionine [extracellular] + threonine [cytosol] | several | - | SLC7A5 | 14770309, 14770310
HMR_5522 | isoleucine [cytosol] + methionine [extracellular] ⇌ isoleucine [extracellular] + methionine [cytosol] | several | - | SLC7A5 | 14770309, 14770310
HMR_5092 | isoleucine [cytosol] ⇌ isoleucine [extracellular] | several | - | (SLC3A2 and SLC7A8) or SLC7A7 or SLC43A2 or SLC36A1 or SLC7A1 or SLC7A3 or SLC7A2 or SLC43A1 or SLC7A5 or LOC100469981 or LOC117796743 or LOC105235130 or LOC117796814 or ENSAMEG00000026078 or ENSAMEG00000026976 or LOC100473749 or ENSAMEG00000029068 or LOC117799458 or LOC100476441 | 12930836, 16288981, 911815, 10049700, 10574970, 11389679, 11557028, 11564694, 12824232, 14574404
HMR_5316 | isoleucine [extracellular] + Na+ [extracellular] → isoleucine [cytosol] + Na+ [cytosol] | several | - | SLC6A15 or SLC6A19 | 12930836, 17322374
HMR_5511 | isoleucine [cytosol] + serine [extracellular] ⇌ isoleucine [extracellular] + serine [cytosol] | several | - | SLC7A5 | 14770309, 14770310
HMR_5532 | isoleucine [cytosol] + tryptophan [extracellular] ⇌ isoleucine [extracellular] + tryptophan [cytosol] | several | - | ABCA1 or SLC7A5 | 14770309, 14770310
HMR_5541 | isoleucine [cytosol] + phenylalanine [extracellular] ⇌ isoleucine [extracellular] + phenylalanine [cytosol] | several | - | ABCA1 or SLC7A5 | 14770309, 14770310
HMR_5549 | isoleucine [cytosol] + tyrosine [extracellular] ⇌ isoleucine [extracellular] + tyrosine [cytosol] | several | - | SLC7A5 | 14770309, 14770310
HMR_5562 | isoleucine [cytosol] + leucine [extracellular] ⇌ isoleucine [extracellular] + leucine [cytosol] | several | - | SLC7A5 | 14770309, 14770310
HMR_5567 | isoleucine [cytosol] + proline [extracellular] ⇌ isoleucine [extracellular] + proline [cytosol] | several | - | SLC7A5 | 14770309, 14770310
HMR_5574 | isoleucine [cytosol] + valine [extracellular] ⇌ isoleucine [extracellular] + valine [cytosol] | several | - | SLC7A5 | 14770309, 14770310
HMR_5576 | isoleucine [cytosol] + threonine [extracellular] ⇌ isoleucine [extracellular] + threonine [cytosol] | several | - | SLC7A5 | 14770309, 14770310
HMR_5815 | isoleucine [extracellular] + Na+ [extracellular] + serine [cytosol] → isoleucine [cytosol] + Na+ [cytosol] + serine [extracellular] | several | - | SLC7A6 | 14770309, 14770310
HMR_5646 | isoleucine [cytosol] + Na+ [extracellular] + serine [extracellular] → isoleucine [extracellular] + Na+ [cytosol] + serine [cytosol] | several | - | SLC7A6 or SLC7A5 | 14770309, 14770310
HMR_5816 | isoleucine [extracellular] + methionine [cytosol] + Na+ [extracellular] → isoleucine [cytosol] + methionine [extracellular] + Na+ [cytosol] | several | - | SLC7A6 | 14770309, 14770310
HMR_5661 | isoleucine [cytosol] + methionine [extracellular] + Na+ [extracellular] → isoleucine [extracellular] + methionine [cytosol] + Na+ [cytosol] | several | - | SLC7A6 or SLC7A5 | 14770309, 14770310
HMR_5817 | isoleucine [extracellular] + Na+ [extracellular] + tryptophan [cytosol] → isoleucine [cytosol] + Na+ [cytosol] + tryptophan [extracellular] | several | - | SLC7A6 | 14770309, 14770310
HMR_5676 | isoleucine [cytosol] + Na+ [extracellular] + tryptophan [extracellular] → isoleucine [extracellular] + Na+ [cytosol] + tryptophan [cytosol] | several | - | SLC7A6 or SLC7A5 | 14770309, 14770310
HMR_5818 | isoleucine [extracellular] + Na+ [extracellular] + phenylalanine [cytosol] → isoleucine [cytosol] + Na+ [cytosol] + phenylalanine [extracellular] | several | - | SLC7A6 | 14770309, 14770310
HMR_5691 | isoleucine [cytosol] + Na+ [extracellular] + phenylalanine [extracellular] → isoleucine [extracellular] + Na+ [cytosol] + phenylalanine [cytosol] | several | - | SLC7A6 | 14770309, 14770310
HMR_5819 | isoleucine [extracellular] + Na+ [extracellular] + tyrosine [cytosol] → isoleucine [cytosol] + Na+ [cytosol] + tyrosine [extracellular] | several | - | SLC7A6 | 14770309, 14770310
HMR_5706 | isoleucine [cytosol] + Na+ [extracellular] + tyrosine [extracellular] → isoleucine [extracellular] + Na+ [cytosol] + tyrosine [cytosol] | several | - | SLC7A6 | 14770309, 14770310
HMR_5821 | isoleucine [extracellular] + leucine [cytosol] + Na+ [extracellular] → isoleucine [cytosol] + leucine [extracellular] + Na+ [cytosol] | several | - | SLC7A6 | 14770309, 14770310
HMR_5736 | isoleucine [cytosol] + leucine [extracellular] + Na+ [extracellular] → isoleucine [extracellular] + leucine [cytosol] + Na+ [cytosol] | several | - | SLC7A6 | 14770309, 14770310
HMR_5822 | isoleucine [extracellular] + Na+ [extracellular] + proline [cytosol] → isoleucine [cytosol] + Na+ [cytosol] + proline [extracellular] | several | - | SLC7A6 | 14770309, 14770310
HMR_5751 | isoleucine [cytosol] + Na+ [extracellular] + proline [extracellular] → isoleucine [extracellular] + Na+ [cytosol] + proline [cytosol] | several | - | SLC7A6 | 14770309, 14770310
HMR_5824 | isoleucine [extracellular] + Na+ [extracellular] + valine [cytosol] → isoleucine [cytosol] + Na+ [cytosol] + valine [extracellular] | several | - | SLC7A6 | 14770309, 14770310
HMR_5781 | isoleucine [cytosol] + Na+ [extracellular] + valine [extracellular] → isoleucine [extracellular] + Na+ [cytosol] + valine [cytosol] | several | - | SLC7A6 | 14770309, 14770310
HMR_5825 | isoleucine [extracellular] + Na+ [extracellular] + threonine [cytosol] → isoleucine [cytosol] + Na+ [cytosol] + threonine [extracellular] | several | - | SLC7A6 | 14770309, 14770310
HMR_5796 | isoleucine [cytosol] + Na+ [extracellular] + threonine [extracellular] → isoleucine [extracellular] + Na+ [cytosol] + threonine [cytosol] | several | - | SLC7A6 | 14770309, 14770310
HMR_5902 | isoleucine [extracellular] + lysine [cytosol] + Na+ [extracellular] → isoleucine [cytosol] + lysine [extracellular] + Na+ [cytosol] | several | - | SLC7A6 | 14770309, 14770310
HMR_5922 | isoleucine [cytosol] + lysine [extracellular] → isoleucine [extracellular] + lysine [cytosol] | several | - | SLC3A1 and SLC7A6 and SLC7A9 | 14770309, 14770310
HMR_5904 | isoleucine [extracellular] + Na+ [extracellular] + ornithine [cytosol] → isoleucine [cytosol] + Na+ [cytosol] + ornithine [extracellular] | several | - | SLC7A6 | 14770309, 14770310
HMR_5954 | isoleucine [cytosol] + ornithine [extracellular] → isoleucine [extracellular] + ornithine [cytosol] | several | - | SLC3A1 and SLC7A6 and SLC7A9 | 14770309, 14770310
HMR_9594 | chloride [extracellular] + isoleucine [extracellular] + 2 Na+ [extracellular] → chloride [cytosol] + isoleucine [cytosol] + 2 Na+ [cytosol] | several | - | SLC6A9 | -
HMR_5107 | isoleucine [cytosol] + H+ [inner mitochondria] → H+ [mitochondria] + isoleucine [mitochondria] | several | - | - | -
ILEt5m: Transport of Isoleucine, Mitochondrial | isoleucine [cytosol] ⇌ isoleucine [mitochondria] | several | 1.1.1.42 | - | 11004451
ILEB0AT3tc: Iso-Leucine Transport by B0At3 | chloride [extracellular] + isoleucine [extracellular] + Na+ [extracellular] → chloride [cytosol] + isoleucine [cytosol] + Na+ [cytosol] | several | - | SLC6A18 and ENSAMEG00000030273 | -
HMR_5854 | Na+ [extracellular] + ornithine [cytosol] + tryptophan [extracellular] → Na+ [cytosol] + ornithine [extracellular] + tryptophan [cytosol] | several | - | SLC7A6 | 14770309, 14770310
HMR_5942 | ornithine [extracellular] + serine [cytosol] → ornithine [cytosol] + serine [extracellular] | several | - | SLC3A1 and SLC7A6 and SLC7A9 | 14770309, 14770310
HMR_5859 | Na+ [extracellular] + ornithine [cytosol] + phenylalanine [extracellular] → Na+ [cytosol] + ornithine [extracellular] + phenylalanine [cytosol] | several | - | SLC7A6 | 14770309, 14770310
HMR_5943 | methionine [cytosol] + ornithine [extracellular] → methionine [extracellular] + ornithine [cytosol] | several | - | SLC3A1 and SLC7A6 and SLC7A9 | 14770309, 14770310
HMR_5650 | methionine [extracellular] + Na+ [extracellular] + serine [cytosol] → methionine [cytosol] + Na+ [cytosol] + serine [extracellular] | several | - | SLC7A6 or SLC7A5 | 14770309, 14770310
HMR_5635 | methionine [cytosol] + Na+ [extracellular] + serine [extracellular] → methionine [extracellular] + Na+ [cytosol] + serine [cytosol] | several | - | SLC7A6 or SLC7A5 | 14770309, 14770310
HMR_5651 | methionine [extracellular] + Na+ [extracellular] + tryptophan [cytosol] → methionine [cytosol] + Na+ [cytosol] + tryptophan [extracellular] | several | - | SLC7A6 or SLC7A5 | 14770309, 14770310
HMR_5666 | methionine [cytosol] + Na+ [extracellular] + tryptophan [extracellular] → methionine [extracellular] + Na+ [cytosol] + tryptophan [cytosol] | several | - | SLC7A6 or SLC7A5 | 14770309, 14770310
HMR_5652 | methionine [extracellular] + Na+ [extracellular] + phenylalanine [cytosol] → methionine [cytosol] + Na+ [cytosol] + phenylalanine [extracellular] | several | - | SLC7A6 or SLC7A5 | 14770309, 14770310
HMR_5681 | methionine [cytosol] + Na+ [extracellular] + phenylalanine [extracellular] → methionine [extracellular] + Na+ [cytosol] + phenylalanine [cytosol] | several | - | SLC7A6 | 14770309, 14770310
HMR_5653 | methionine [extracellular] + Na+ [extracellular] + tyrosine [cytosol] → methionine [cytosol] + Na+ [cytosol] + tyrosine [extracellular] | several | - | SLC7A6 or SLC7A5 | 14770309, 14770310
HMR_5696 | methionine [cytosol] + Na+ [extracellular] + tyrosine [extracellular] → methionine [extracellular] + Na+ [cytosol] + tyrosine [cytosol] | several | - | SLC7A6 | 14770309, 14770310
HMR_5655 | leucine [cytosol] + methionine [extracellular] + Na+ [extracellular] → leucine [extracellular] + methionine [cytosol] + Na+ [cytosol] | several | - | SLC7A6 or SLC7A5 | 14770309, 14770310
HMR_5725 | leucine [extracellular] + Na+ [extracellular] + serine [cytosol] → leucine [cytosol] + Na+ [cytosol] + serine [extracellular] | several | - | SLC7A6 | 14770309, 14770310
HMR_5640 | leucine [cytosol] + Na+ [extracellular] + serine [extracellular] → leucine [extracellular] + Na+ [cytosol] + serine [cytosol] | several | - | SLC7A6 or SLC7A5 | 14770309, 14770310
HMR_5726 | leucine [extracellular] + methionine [cytosol] + Na+ [extracellular] → leucine [cytosol] + methionine [extracellular] + Na+ [cytosol] | several | - | SLC7A6 | 14770309, 14770310
HMR_5670 | leucine [cytosol] + Na+ [extracellular] + tryptophan [extracellular] → leucine [extracellular] + Na+ [cytosol] + tryptophan [cytosol] | several | - | SLC7A6 or SLC7A5 | 14770309, 14770310
HMR_5727 | leucine [extracellular] + Na+ [extracellular] + tryptophan [cytosol] → leucine [cytosol] + Na+ [cytosol] + tryptophan [extracellular] | several | - | SLC7A6 | 14770309, 14770310
HMR_5685 | leucine [cytosol] + Na+ [extracellular] + phenylalanine [extracellular] → leucine [extracellular] + Na+ [cytosol] + phenylalanine [cytosol] | several | - | SLC7A6 | 14770309, 14770310
HMR_5728 | leucine [extracellular] + Na+ [extracellular] + phenylalanine [cytosol] → leucine [cytosol] + Na+ [cytosol] + phenylalanine [extracellular] | several | - | SLC7A6 | 14770309, 14770310
HMR_5700 | leucine [cytosol] + Na+ [extracellular] + tyrosine [extracellular] → leucine [extracellular] + Na+ [cytosol] + tyrosine [cytosol] | several | - | SLC7A6 | 14770309, 14770310
HMR_5729 | leucine [extracellular] + Na+ [extracellular] + tyrosine [cytosol] → leucine [cytosol] + Na+ [cytosol] + tyrosine [extracellular] | several | - | SLC7A6 | 14770309, 14770310
HMR_5746 | leucine [cytosol] + Na+ [extracellular] + proline [extracellular] → leucine [extracellular] + Na+ [cytosol] + proline [cytosol] | several | - | SLC7A6 | 14770309, 14770310
HMR_5731 | leucine [extracellular] + Na+ [extracellular] + proline [cytosol] → leucine [cytosol] + Na+ [cytosol] + proline [extracellular] | several | - | SLC7A6 | 14770309, 14770310
HMR_5776 | leucine [cytosol] + Na+ [extracellular] + valine [extracellular] → leucine [extracellular] + Na+ [cytosol] + valine [cytosol] | several | - | SLC7A6 | 14770309, 14770310
HMR_5733 | leucine [extracellular] + Na+ [extracellular] + valine [cytosol] → leucine [cytosol] + Na+ [cytosol] + valine [extracellular] | several | - | SLC7A6 | 14770309, 14770310
HMR_5791 | leucine [cytosol] + Na+ [extracellular] + threonine [extracellular] → leucine [extracellular] + Na+ [cytosol] + threonine [cytosol] | several | - | SLC7A6 | 14770309, 14770310
HMR_5734 | leucine [extracellular] + Na+ [extracellular] + threonine [cytosol] → leucine [cytosol] + Na+ [cytosol] + threonine [extracellular] | several | - | SLC7A6 | 14770309, 14770310
HMR_5916 | leucine [cytosol] + lysine [extracellular] → leucine [extracellular] + lysine [cytosol] | several | - | SLC3A1 and SLC7A6 and SLC7A9 | 14770309, 14770310
HMR_5872 | leucine [extracellular] + lysine [cytosol] + Na+ [extracellular] → leucine [cytosol] + lysine [extracellular] + Na+ [cytosol] | several | - | SLC7A6 | 14770309, 14770310
HMR_5948 | leucine [cytosol] + ornithine [extracellular] → leucine [extracellular] + ornithine [cytosol] | several | - | SLC3A1 and SLC7A6 and SLC7A9 | 14770309, 14770310
HMR_5874 | leucine [extracellular] + Na+ [extracellular] + ornithine [cytosol] → leucine [cytosol] + Na+ [cytosol] + ornithine [extracellular] | several | - | SLC7A6 | 14770309, 14770310
HMR_5109 | leucine [cytosol] + H+ [inner mitochondria] → H+ [mitochondria] + leucine [mitochondria] | several | - | - | -
LEUt5m: Transport of L-Leucine, Mitochondrial | leucine [cytosol] ⇌ leucine [mitochondria] | several | 1.1.1.28 | - | 11004451
34DHPHELAT1tc: Transport of 3, 4-Dihydroxy-L-Phenylalanine by Lat1 in Association with 4F2Hc, Across the Apical Surface of the Membranes | L-dopa [extracellular] + leucine [cytosol] → L-dopa [cytosol] + leucine [extracellular] | several | - | SLC3A2 and SLC7A5 | 19035290, 12634921, 11901210
HMR_8081 | L-dopa [cytosol] ⇌ L-dopa [extracellular] | several | - | SLC16A10 | -
HMR_9595 | chloride [extracellular] + leucine [extracellular] + 2 Na+ [extracellular] → chloride [cytosol] + leucine [cytosol] + 2 Na+ [cytosol] | several | - | SLC6A9 | -
CYSTLEUrBATtc: Transport of L-Cystine in Exchange of L-Leucine by B0, +At Transporter | cystine [extracellular] + leucine [cytosol] → cystine [cytosol] + leucine [extracellular] | several | - | SLC3A1 and SLC7A9 | 10958334, 19184091, 18195088, 11546643
LKYNRtr3: Transport of L-Kynurenine | leucine [cytosol] + kynurenine [extracellular] ⇌ kynurenine [cytosol] + leucine [extracellular] | several | 5.1.3.1 | SLC43A1 | -
LKYNRtr: Transport of L-Kynurenine | kynurenine [extracellular] ⇌ kynurenine [cytosol] | several | - | SLC43A2 or SLC43A1 | -
LKYNRtr2: Transport of L-Kynurenine | phenylalanine [cytosol] + kynurenine [extracellular] ⇌ kynurenine [cytosol] + phenylalanine [extracellular] | several | - | SLC7A8 | -
HMR_5082 | phenylalanine [cytosol] ⇌ phenylalanine [extracellular] | several | - | (SLC3A2 and SLC7A8) or SLC7A7 or SLC43A2 or SLC36A1 or SLC7A1 or SLC7A3 or SLC7A2 or SLC43A1 or SLC16A10 or SLC7A5 or LOC100469981 or LOC117796743 or LOC105235130 or LOC117796814 or ENSAMEG00000026078 or ENSAMEG00000026976 or LOC100473749 or ENSAMEG00000029068 or LOC117799458 or LOC100476441 | 12930836, 16288981, 911815, 10049700, 10574970, 11389679, 11557028, 11564694, 12824232, 14574404
HMR_5319 | Na+ [extracellular] + phenylalanine [extracellular] → Na+ [cytosol] + phenylalanine [cytosol] | several | - | SLC38A1 or SLC38A2 or SLC38A4 or SLC7A1 or SLC7A3 or SLC6A19 or SLC7A2 or LOC100469981 or LOC117796743 or LOC105235130 or LOC117796814 or ENSAMEG00000026078 or ENSAMEG00000026976 or LOC100473749 or ENSAMEG00000029068 or LOC117799458 or LOC100476441 | -
HMR_5502 | phenylalanine [cytosol] + serine [extracellular] ⇌ phenylalanine [extracellular] + serine [cytosol] | several | - | SLC7A5 | 14770309, 14770310
HMR_5523 | phenylalanine [cytosol] + tryptophan [extracellular] ⇌ phenylalanine [extracellular] + tryptophan [cytosol] | several | - | SLC7A5 | 14770309, 14770310
HMR_5533 | phenylalanine [cytosol] + tyrosine [extracellular] ⇌ phenylalanine [extracellular] + tyrosine [cytosol] | several | - | ABCA1 or SLC7A5 | 14770309, 14770310
HMR_5536 | phenylalanine [cytosol] + proline [extracellular] ⇌ phenylalanine [extracellular] + proline [cytosol] | several | - | ABCA1 or SLC7A5 | 14770309, 14770310
HMR_5538 | phenylalanine [cytosol] + valine [extracellular] ⇌ phenylalanine [extracellular] + valine [cytosol] | several | - | ABCA1 or SLC7A5 | 14770309, 14770310
HMR_5539 | phenylalanine [cytosol] + threonine [extracellular] ⇌ phenylalanine [extracellular] + threonine [cytosol] | several | - | ABCA1 or SLC7A5 | 14770309, 14770310
HMR_5680 | Na+ [extracellular] + phenylalanine [extracellular] + serine [cytosol] → Na+ [cytosol] + phenylalanine [cytosol] + serine [extracellular] | several | - | SLC7A6 | 14770309, 14770310
HMR_5637 | Na+ [extracellular] + phenylalanine [cytosol] + serine [extracellular] → Na+ [cytosol] + phenylalanine [extracellular] + serine [cytosol] | several | - | SLC7A6 or SLC7A5 | 14770309, 14770310
HMR_5682 | Na+ [extracellular] + phenylalanine [extracellular] + tryptophan [cytosol] → Na+ [cytosol] + phenylalanine [cytosol] + tryptophan [extracellular] | several | - | SLC7A6 | 14770309, 14770310
HMR_5667 | Na+ [extracellular] + phenylalanine [cytosol] + tryptophan [extracellular] → Na+ [cytosol] + phenylalanine [extracellular] + tryptophan [cytosol] | several | - | SLC7A6 or SLC7A5 | 14770309, 14770310
HMR_5683 | Na+ [extracellular] + phenylalanine [extracellular] + tyrosine [cytosol] → Na+ [cytosol] + phenylalanine [cytosol] + tyrosine [extracellular] | several | - | SLC7A6 | 14770309, 14770310
HMR_5698 | Na+ [extracellular] + phenylalanine [cytosol] + tyrosine [extracellular] → Na+ [cytosol] + phenylalanine [extracellular] + tyrosine [cytosol] | several | - | SLC7A6 | 14770309, 14770310
HMR_5686 | Na+ [extracellular] + phenylalanine [extracellular] + proline [cytosol] → Na+ [cytosol] + phenylalanine [cytosol] + proline [extracellular] | several | - | SLC7A6 | 14770309, 14770310
HMR_5743 | Na+ [extracellular] + phenylalanine [cytosol] + proline [extracellular] → Na+ [cytosol] + phenylalanine [extracellular] + proline [cytosol] | several | - | SLC7A6 | 14770309, 14770310
HMR_5688 | Na+ [extracellular] + phenylalanine [extracellular] + valine [cytosol] → Na+ [cytosol] + phenylalanine [cytosol] + valine [extracellular] | several | - | SLC7A6 | 14770309, 14770310
HMR_5773 | Na+ [extracellular] + phenylalanine [cytosol] + valine [extracellular] → Na+ [cytosol] + phenylalanine [extracellular] + valine [cytosol] | several | - | SLC7A6 | 14770309, 14770310
HMR_5689 | Na+ [extracellular] + phenylalanine [extracellular] + threonine [cytosol] → Na+ [cytosol] + phenylalanine [cytosol] + threonine [extracellular] | several | - | SLC7A6 | 14770309, 14770310
HMR_5788 | Na+ [extracellular] + phenylalanine [cytosol] + threonine [extracellular] → Na+ [cytosol] + phenylalanine [extracellular] + threonine [cytosol] | several | - | SLC7A6 | 14770309, 14770310
HMR_5857 | lysine [cytosol] + Na+ [extracellular] + phenylalanine [extracellular] → lysine [extracellular] + Na+ [cytosol] + phenylalanine [cytosol] | several | - | SLC7A6 | 14770309, 14770310
HMR_5910 | lysine [extracellular] + serine [cytosol] → lysine [cytosol] + serine [extracellular] | several | - | SLC3A1 and SLC7A6 and SLC7A9 | 14770309, 14770310
HMR_5842 | lysine [cytosol] + Na+ [extracellular] + serine [extracellular] → lysine [extracellular] + Na+ [cytosol] + serine [cytosol] | several | - | SLC3A1 or SLC7A7 or SLC7A6 | 14770309, 14770310
HMR_5911 | lysine [extracellular] + methionine [cytosol] → lysine [cytosol] + methionine [extracellular] | several | - | SLC3A1 and SLC7A6 and SLC7A9 | 14770309, 14770310
HMR_5847 | lysine [cytosol] + methionine [extracellular] + Na+ [extracellular] → lysine [extracellular] + methionine [cytosol] + Na+ [cytosol] | several | - | SLC7A6 | 14770309, 14770310
HMR_5912 | lysine [extracellular] + tryptophan [cytosol] → lysine [cytosol] + tryptophan [extracellular] | several | - | SLC3A1 and SLC7A6 and SLC7A9 | 14770309, 14770310
HMR_5852 | lysine [cytosol] + Na+ [extracellular] + tryptophan [extracellular] → lysine [extracellular] + Na+ [cytosol] + tryptophan [cytosol] | several | - | SLC7A6 | 14770309, 14770310
HMR_5913 | lysine [extracellular] + phenylalanine [cytosol] → lysine [cytosol] + phenylalanine [extracellular] | several | - | SLC3A1 and SLC7A6 and SLC7A9 | 14770309, 14770310
HMR_5862 | lysine [cytosol] + Na+ [extracellular] + tyrosine [extracellular] → lysine [extracellular] + Na+ [cytosol] + tyrosine [cytosol] | several | - | SLC7A6 | 14770309, 14770310
HMR_5914 | lysine [extracellular] + tyrosine [cytosol] → lysine [cytosol] + tyrosine [extracellular] | several | - | SLC3A1 and SLC7A6 and SLC7A9 | 14770309, 14770310
HMR_5877 | lysine [cytosol] + Na+ [extracellular] + proline [extracellular] → lysine [extracellular] + Na+ [cytosol] + proline [cytosol] | several | - | SLC7A6 | 14770309, 14770310
HMR_5917 | lysine [extracellular] + proline [cytosol] → lysine [cytosol] + proline [extracellular] | several | - | SLC3A1 and SLC7A6 and SLC7A9 | 14770309, 14770310
HMR_5887 | lysine [cytosol] + Na+ [extracellular] + valine [extracellular] → lysine [extracellular] + Na+ [cytosol] + valine [cytosol] | several | - | SLC7A6 | 14770309, 14770310
HMR_5919 | lysine [extracellular] + valine [cytosol] → lysine [cytosol] + valine [extracellular] | several | - | SLC3A1 and SLC7A6 and SLC7A9 | 14770309, 14770310
HMR_5892 | lysine [cytosol] + Na+ [extracellular] + threonine [extracellular] → lysine [extracellular] + Na+ [cytosol] + threonine [cytosol] | several | - | SLC7A6 | 14770309, 14770310
HMR_5920 | lysine [extracellular] + threonine [cytosol] → lysine [cytosol] + threonine [extracellular] | several | - | SLC3A1 and SLC7A6 and SLC7A9 | 14770309, 14770310
HMR_6302 | lysine [cytosol] + ornithine [mitochondria] + H+ [inner mitochondria] → H+ [mitochondria] + lysine [mitochondria] + ornithine [cytosol] | several | - | SLC25A15 or LOC100467289 | 14598172
HMR_6301 | lysine [mitochondria] + ornithine [cytosol] + H+ [inner mitochondria] → H+ [mitochondria] + lysine [cytosol] + ornithine [mitochondria] | several | - | SLC25A15 or LOC100467289 | 14598172
HMR_8016 | lysine [cytosol] → lysine [peroxisome] | several | - | - | -
HMR_8918 | lysine [cytosol] ⇌ lysine [nucleus] | several | - | - | -
HMR_5105 | H+ [cytosol] + ornithine [mitochondria] → H+ [mitochondria] + ornithine [cytosol] | several | - | SLC25A15 or LOC100467289 | 14598172, 8132483
HMR_5864 | Na+ [extracellular] + ornithine [cytosol] + tyrosine [extracellular] → Na+ [cytosol] + ornithine [extracellular] + tyrosine [cytosol] | several | - | SLC7A6 | 14770309, 14770310
HMR_5944 | ornithine [extracellular] + tryptophan [cytosol] → ornithine [cytosol] + tryptophan [extracellular] | several | - | SLC3A1 and SLC7A6 and SLC7A9 | 14770309, 14770310
HMR_5879 | Na+ [extracellular] + ornithine [cytosol] + proline [extracellular] → Na+ [cytosol] + ornithine [extracellular] + proline [cytosol] | several | - | SLC7A6 | 14770309, 14770310
HMR_5945 | ornithine [extracellular] + phenylalanine [cytosol] → ornithine [cytosol] + phenylalanine [extracellular] | several | - | SLC3A1 and SLC7A6 and SLC7A9 | 14770309, 14770310